Alpha-ribazole biosynthesis in Oricola thermophila

Class: Nucleoside biosynthesis. Proteins placed by automatic annotation (unreviewed entries).

Sub-pathway: alpha-ribazole from 5,6-dimethylbenzimidazole
Step 1 of 2: nicotinate-nucleotide--dimethylbenzimidazole phosphoribosyltransferase (EC 2.4.2.21). Genes: cobT (HTY61_03705, A0A6N1VF87)
  5,6-dimethylbenzimidazole + nicotinate beta-D-ribonucleotide = alpha-ribazole 5'-phosphate + nicotinate + H(+) [RHEA:11196]
